Pathway: Penicillin and cephalosporin biosynthesis - Protaetiibacter larvae
KEGG pathway lyk00311
Organism: Protaetiibacter larvae (Prokaryotes > Bacteria > Actinomycetota > Protaetiibacter)
Genes are placed on KEGG's reference pathway by orthology. The organism may not use every step.
Class: Metabolism > Biosynthesis of other secondary metabolites

[Reactions]
Cephalosporin C => Deacetylcephalosporin C. Cephalosporin C + H2O <=> Deacetylcephalosporin C + Acetate (R03062, EC 3.1.1.41). Catalysed by cephalosporin-C deacetylase: FLP23_02410, FLP23_12030.
Penicillin => Penicilloic acid. Penicillin + H2O <=> Penicilloic acid (R06363, EC 3.5.2.6). Catalysed by beta-lactamase class A: FLP23_03085.
